Glutathione metabolism in Halopseudomonas xiamenensis
Subsystem of 157792.3 (emmamglass/ProbioticsAndWomensHealth), a genome-scale metabolic model of Halopseudomonas xiamenensis. It holds 11 reactions and 12 genes.
The model file names no subsystems; reactions are grouped by the subsystem or pathway that their identifiers have in BiGG, VMH, KEGG or MetaCyc, so a group may be only a fragment of its pathway.
Identifiers like rrs:RoseRS_3730 are KEGG genes, often of other species, which seem to stand in for this genome's matching genes.

reaction | equation | compartment | EC | gene rule | PMID
(5-Glutamyl)-peptide:amino-acid 5-glutamyltransferase | R-S-Glutathione + H2O ⇌ R-S-Cysteinylglycine + L-Glutamate | cytosol | 2.3.2.2 | rrs:RoseRS_3730 or pmos:O165_021460 | -
Glutathione Gamma-Glutamylaminopeptidase | H2O + GSH ⇌ L-Glutamate + Cys-Gly | cytosol | 2.3.2.2, 3.4.19.13 | rrs:RoseRS_3730 or pmos:O165_021460 | -
Gamma-Glutamylcysteine Synthetase | ATP + L-Glutamate + L-Cysteine → ADP + Phosphate + H+ + gamma-Glutamylcysteine | cytosol | 6.3.2.2 | psh:Psest_3998 | -
Glutathione Synthase | gamma-Glutamylcysteine + ATP + Glycine → ADP + Phosphate + GSH + H+ | cytosol | 6.3.2.3 | ppw:PputW619_0471 | -
Glutathione:L-Amino-Acid 5-Glutamyltransferase | L-Amino acid + GSH ⇌ (5-L-Glutamyl)-L-amino acid + Cys-Gly | cytosol | 2.3.2.2 | rrs:RoseRS_3730 or pmos:O165_021460 | -
L-cysteinylglycine dipeptidase | Cys-Gly + H2O ⇌ L-Cysteine + Glycine | cytosol | 3.4.11.1, 3.4.11.2, 3.4.11.23 | paf:PAM18_1107 or tid:Thein_1728 or pap:PSPA7_2055 | -
Cytosol Aminopeptidase | R-S-Cysteinylglycine + H2O ⇌ R-S-Alanine + Glycine | cytosol | 3.4.11.1, 3.4.11.2, 3.4.11.23 | paf:PAM18_1107 or tid:Thein_1728 or pap:PSPA7_2055 | -
Glutathione Reductase (Nadph) | Oxidized glutathione + NADPH + H+ ⇌ NADP + 2 GSH | cytosol | 1.6.4.2, 1.8.1.7 | mzh:Mzhil_1631 or pstt:CH92_11225 | -
GLUTATHIONE PEROXIDASE 6 | H2O2 + 2 GSH → 2 H2O + Oxidized glutathione | cytosol | 1.11.1.9 | bfn:OI25_3867 | -
S-adenosylmethioninamine:cadaverine 3-aminopropyltransferase | Cadaverine + S-Adenosylmethioninamine ⇌ Aminopropylcadaverine + H+ + 5-Methylthioadenosine | cytosol | 2.5.1.16 | seds:AAY24_11015 | -
Isocitrate Dehydrogenase (Nadp+) | NADP + Isocitrate → NADPH + CO2 + 2-Oxoglutarate | cytosol | 1.1.1.42 | psed:DM292_07875 | -